Organism: Nocardia coubleae. Proteins placed by automatic annotation (unreviewed entries).

Member: ribonucleoside-diphosphate reductase (EC 1.17.4.1). Genes: nrdE (HGA10_12305, A0A846W4U0), nrdF (HGA10_12230, A0A846W5Q4)
  a 2'-deoxyribonucleoside 5'-diphosphate + [thioredoxin]-disulfide + H2O = a ribonucleoside 5'-diphosphate + [thioredoxin]-dithiol [RHEA:23252]

Pathway: DNA replication (genetic information processing) in Nocardia coubleae.
